Clusters of the STRING functional association network
Organism: Streptomyces speibonae

Uncharacterized: GCA_000715605_04785 (Hypothetical protein); GCA_000715605_04786 (Hypothetical protein); GCA_000715605_04787 (Hypothetical protein); GCA_000715605_04788 (Hypothetical protein); GCA_000715605_04789 (Hypothetical protein)
Uncharacterized: GCA_000715605_05168 (Hypothetical protein); GCA_000715605_05169 (Hypothetical protein); GCA_000715605_05170 (Hypothetical protein); GCA_000715605_05171 (Hypothetical protein); GCA_000715605_05172 (Hypothetical protein)
Uncharacterized: GCA_000715605_06297 (Hypothetical protein); GCA_000715605_06298 (Hypothetical protein); GCA_000715605_06299 (Hypothetical protein); GCA_000715605_06300 (Hypothetical protein); GCA_000715605_06301 (Hypothetical protein)
Uncharacterized: GCA_000715605_07197 (Hypothetical protein); GCA_000715605_07198 (Hypothetical protein); GCA_000715605_07199 (Hypothetical protein); GCA_000715605_07200 (Hypothetical protein); GCA_000715605_07201 (Hypothetical protein)
Uncharacterized: GCA_000715605_07717 (Hypothetical protein); GCA_000715605_07718 (Hypothetical protein); GCA_000715605_07719 (Hypothetical protein); GCA_000715605_07720 (Hypothetical protein); GCA_000715605_07721 (Hypothetical protein)
Uncharacterized: GCA_000715605_08375 (Hypothetical protein); GCA_000715605_08376 (Hypothetical protein); GCA_000715605_08377 (Hypothetical protein); GCA_000715605_08378 (Hypothetical protein); GCA_000715605_08379 (Hypothetical protein)
Uncharacterized: GCA_000715605_09442 (Hypothetical protein); GCA_000715605_09443 (Hypothetical protein); GCA_000715605_09444 (Hypothetical protein); GCA_000715605_09445 (Hypothetical protein); GCA_000715605_09446 (Hypothetical protein)
Uncharacterized: GCA_000715605_09464 (Hypothetical protein); GCA_000715605_09465 (Hypothetical protein); GCA_000715605_09466 (Hypothetical protein); GCA_000715605_09467 (Hypothetical protein); GCA_000715605_09468 (Hypothetical protein)
Uncharacterized: GCA_000715605_09890 (Hypothetical protein); GCA_000715605_09891 (Hypothetical protein); GCA_000715605_09892 (Hypothetical protein); GCA_000715605_09893 (Hypothetical protein); GCA_000715605_09894 (Hypothetical protein)
Uncharacterized: GCA_000715605_10048 (Hypothetical protein); GCA_000715605_10049 (Hypothetical protein); GCA_000715605_10050 (Hypothetical protein); GCA_000715605_10051 (Hypothetical protein); GCA_000715605_10052 (Hypothetical protein)
Uncharacterized: GCA_000715605_10119 (Hypothetical protein); GCA_000715605_10120 (Hypothetical protein); GCA_000715605_10121 (Hypothetical protein); GCA_000715605_10122 (Hypothetical protein); GCA_000715605_10123 (Hypothetical protein)
Uncharacterized: GCA_000715605_10194 (Hypothetical protein); GCA_000715605_10195 (Hypothetical protein); GCA_000715605_10196 (Hypothetical protein); GCA_000715605_10197 (Hypothetical protein); GCA_000715605_10198 (Hypothetical protein)
Uncharacterized: GCA_000715605_10231 (Hypothetical protein); GCA_000715605_10232 (Hypothetical protein); GCA_000715605_10233 (Hypothetical protein); GCA_000715605_10234 (Hypothetical protein); GCA_000715605_10235 (Hypothetical protein)
Uncharacterized: GCA_000715605_10251 (Hypothetical protein); GCA_000715605_10252 (Hypothetical protein); GCA_000715605_10253 (Hypothetical protein); GCA_000715605_10254 (Hypothetical protein); GCA_000715605_10255 (Hypothetical protein)
WD repeat, and Tetratricopeptide repeat: GCA_000715605_02043 (Hypothetical protein); mtnN (5'-methylthioadenosine/S-adenosylhomocysteine nucleosidase); ycf3 (Photosystem I assembly protein Ycf3); GCA_000715605_07593 (Hypothetical protein); GCA_000715605_07995 (Hypothetical protein); codA_2 (Choline oxidase)
Mixed, incl. Beta-lactamase activity, and TPR repeat: GCA_000715605_04107 (N-glycosidase); esiB (Secretory immunoglobulin A-binding protein EsiB); GCA_000715605_05466 (Hypothetical protein); eccA1 (ESX-1 secretion system protein EccA1); GCA_000715605_08844 (Hypothetical protein); spoVK (Stage V sporulation protein K)
SNF2 Helicase protein , and Flavin containing amine oxidoreductase: rebO (Flavin-dependent L-tryptophan oxidase RebO); GCA_000715605_08999 (Hypothetical protein); serA_2 (D-3-phosphoglycerate dehydrogenase); rapA_2 (RNA polymerase-associated protein RapA); iaaM_2 (Tryptophan 2-monooxygenase)
Mixed, incl. Trypsin-like serine protease, and Streptomyces extracellular neutral proteinase (M7) family: GCA_000715605_00238 (Putative peptidase); GCA_000715605_01219 (Hypothetical protein); degP (Periplasmic serine endoprotease DegP); GCA_000715605_01524 (Hypothetical protein); snpA_1 (Extracellular small neutral protease); GCA_000715605_01557 (Hypothetical protein); htrA (Serine protease Do-like HtrA); GCA_000715605_02630 (Trypsin); snpA_2 (Extracellular small neutral protease); hhoA (Putative serine protease HhoA); GCA_000715605_05360 (Hypothetical protein); GCA_000715605_05769 (Trypsin); garA_3 (Glycogen accumulation regulator GarA); uidA (Beta-glucuronidase); tlp (Trypsin-like protease); snpA_3 (Extracellular small neutral protease); GCA_000715605_10075 (Serine protease)
Mixed, incl. Trypsin-like serine protease, and Trypsin-like peptidase domain: GCA_000715605_00238 (Putative peptidase); degP (Periplasmic serine endoprotease DegP); GCA_000715605_01524 (Hypothetical protein); htrA (Serine protease Do-like HtrA); GCA_000715605_02630 (Trypsin); snpA_2 (Extracellular small neutral protease); hhoA (Putative serine protease HhoA); GCA_000715605_05360 (Hypothetical protein); garA_3 (Glycogen accumulation regulator GarA); GCA_000715605_10075 (Serine protease)
Trypsin-like serine protease, and Trypsin-like peptidase domain: GCA_000715605_00238 (Putative peptidase); degP (Periplasmic serine endoprotease DegP); GCA_000715605_02630 (Trypsin); hhoA (Putative serine protease HhoA); GCA_000715605_10075 (Serine protease)
Proteasome complex: bpa (Bacterial proteasome activator); mpa (Proteasome-associated ATPase); pup (Prokaryotic ubiquitin-like protein Pup); prcB (Proteasome subunit beta); prcA_2 (Proteasome subunit alpha)
DNA replication, and Nucleotide excision repair: GCA_000715605_00083 (Hypothetical protein); mfd (Transcription-repair-coupling factor); GCA_000715605_01467 (Hypothetical protein); gyrA_1 (DNA gyrase subunit A); gyrBR (DNA gyrase subunit B, novobiocin-resistant); recF_2 (DNA replication and repair protein RecF); dnaN (DNA polymerase III subunit beta); dnaA (Chromosomal replication initiator protein DnaA); dnaB (Replicative DNA helicase); GCA_000715605_02010 (Hypothetical protein); GCA_000715605_02042 (Hypothetical protein); xseB (Exodeoxyribonuclease 7 small subunit); xseA (Exodeoxyribonuclease 7 large subunit); gyrA_2 (DNA gyrase subunit A); gyrA_3 (DNA gyrase subunit A); gyrB (DNA gyrase subunit B); dinB1 (DNA polymerase IV 1); polA (DNA polymerase I); uvrB (UvrABC system protein B); uvrA_1 (UvrABC system protein A); uvrC (UvrABC system protein C); uvrD1 (ATP-dependent DNA helicase UvrD1); radD_2 (Putative DNA repair helicase RadD); polC (DNA polymerase III PolC-type); ruvA (Holliday junction ATP-dependent DNA helicase RuvA); ruvB (Holliday junction ATP-dependent DNA helicase RuvB); priA_1 (Putative primosomal protein N'); dnaX (DNA polymerase III subunit gamma/tau); topA (DNA topoisomerase 1); dnaE1 (DNA polymerase III subunit alpha); GCA_000715605_05196 (Hypothetical protein); recO (DNA repair protein RecO); GCA_000715605_05308 (Hypothetical protein); GCA_000715605_05478 (Hypothetical protein); GCA_000715605_05480 (Hypothetical protein); GCA_000715605_05650 (Hypothetical protein); GCA_000715605_05897 (Hypothetical protein); GCA_000715605_06127 (Hypothetical protein); lexA (LexA repressor); dinG (Putative ATP-dependent helicase DinG); recA (Protein RecA); recQ (ATP-dependent DNA helicase RecQ); GCA_000715605_07766 (Hypothetical protein); uvrD2 (ATP-dependent DNA helicase UvrD2); GCA_000715605_07936 (5'-3' exonuclease); recR (Recombination protein RecR); GCA_000715605_08533 (Hypothetical protein); uvrA_2 (UvrABC system protein A); ssb1 (Single-stranded DNA-binding protein 1); GCA_000715605_09185 (Hypothetical protein); rapA_1 (RNA polymerase-associated protein RapA); sbcD (Nuclease SbcCD subunit D); sbcC (Nuclease SbcCD subunit C); GCA_000715605_10013 (Hypothetical protein)
Mismatch repair, and DNA-templated DNA replication: GCA_000715605_00083 (Hypothetical protein); GCA_000715605_01467 (Hypothetical protein); dnaB (Replicative DNA helicase); GCA_000715605_02010 (Hypothetical protein); GCA_000715605_02042 (Hypothetical protein); dinB1 (DNA polymerase IV 1); polA (DNA polymerase I); uvrD1 (ATP-dependent DNA helicase UvrD1); radD_2 (Putative DNA repair helicase RadD); polC (DNA polymerase III PolC-type); priA_1 (Putative primosomal protein N'); dnaX (DNA polymerase III subunit gamma/tau); topA (DNA topoisomerase 1); dnaE1 (DNA polymerase III subunit alpha); GCA_000715605_05196 (Hypothetical protein); GCA_000715605_05308 (Hypothetical protein); GCA_000715605_05478 (Hypothetical protein); GCA_000715605_05480 (Hypothetical protein); GCA_000715605_05650 (Hypothetical protein); GCA_000715605_05897 (Hypothetical protein); GCA_000715605_06127 (Hypothetical protein); lexA (LexA repressor); dinG (Putative ATP-dependent helicase DinG); recA (Protein RecA); recQ (ATP-dependent DNA helicase RecQ); GCA_000715605_07766 (Hypothetical protein); uvrD2 (ATP-dependent DNA helicase UvrD2); GCA_000715605_07936 (5'-3' exonuclease); GCA_000715605_08533 (Hypothetical protein); ssb1 (Single-stranded DNA-binding protein 1); GCA_000715605_09185 (Hypothetical protein); rapA_1 (RNA polymerase-associated protein RapA); sbcD (Nuclease SbcCD subunit D); sbcC (Nuclease SbcCD subunit C); GCA_000715605_10013 (Hypothetical protein)
Mixed, incl. Exonuclease activity, and ATP-dependent activity, acting on DNA: GCA_000715605_00083 (Hypothetical protein); GCA_000715605_01467 (Hypothetical protein); GCA_000715605_02010 (Hypothetical protein); dinB1 (DNA polymerase IV 1); polA (DNA polymerase I); uvrD1 (ATP-dependent DNA helicase UvrD1); radD_2 (Putative DNA repair helicase RadD); polC (DNA polymerase III PolC-type); dnaX (DNA polymerase III subunit gamma/tau); topA (DNA topoisomerase 1); dnaE1 (DNA polymerase III subunit alpha); GCA_000715605_05308 (Hypothetical protein); GCA_000715605_05478 (Hypothetical protein); GCA_000715605_05480 (Hypothetical protein); GCA_000715605_05650 (Hypothetical protein); GCA_000715605_05897 (Hypothetical protein); GCA_000715605_06127 (Hypothetical protein); lexA (LexA repressor); dinG (Putative ATP-dependent helicase DinG); recA (Protein RecA); recQ (ATP-dependent DNA helicase RecQ); GCA_000715605_07766 (Hypothetical protein); uvrD2 (ATP-dependent DNA helicase UvrD2); GCA_000715605_07936 (5'-3' exonuclease); GCA_000715605_08533 (Hypothetical protein); ssb1 (Single-stranded DNA-binding protein 1); rapA_1 (RNA polymerase-associated protein RapA); sbcD (Nuclease SbcCD subunit D); sbcC (Nuclease SbcCD subunit C); GCA_000715605_10013 (Hypothetical protein)
Mixed, incl. Nucleotide excision repair, and DEAD-like helicases superfamily: GCA_000715605_00083 (Hypothetical protein); GCA_000715605_01467 (Hypothetical protein); GCA_000715605_02010 (Hypothetical protein); polA (DNA polymerase I); uvrD1 (ATP-dependent DNA helicase UvrD1); radD_2 (Putative DNA repair helicase RadD); topA (DNA topoisomerase 1); GCA_000715605_05897 (Hypothetical protein); GCA_000715605_06127 (Hypothetical protein); dinG (Putative ATP-dependent helicase DinG); recQ (ATP-dependent DNA helicase RecQ); GCA_000715605_07766 (Hypothetical protein); uvrD2 (ATP-dependent DNA helicase UvrD2); GCA_000715605_07936 (5'-3' exonuclease); rapA_1 (RNA polymerase-associated protein RapA); sbcD (Nuclease SbcCD subunit D); sbcC (Nuclease SbcCD subunit C); GCA_000715605_10013 (Hypothetical protein)
Mixed, incl. DNA topoisomerase type I (single strand cut, ATP-independent) activity, and Exonuclease: GCA_000715605_01467 (Hypothetical protein); GCA_000715605_02010 (Hypothetical protein); polA (DNA polymerase I); topA (DNA topoisomerase 1); GCA_000715605_05897 (Hypothetical protein); GCA_000715605_06127 (Hypothetical protein); uvrD2 (ATP-dependent DNA helicase UvrD2); GCA_000715605_07936 (5'-3' exonuclease); rapA_1 (RNA polymerase-associated protein RapA); sbcD (Nuclease SbcCD subunit D); sbcC (Nuclease SbcCD subunit C); GCA_000715605_10013 (Hypothetical protein)
Mixed, incl. 3-5 exonuclease activity, and DNA strand elongation: polA (DNA polymerase I); topA (DNA topoisomerase 1); GCA_000715605_05897 (Hypothetical protein); uvrD2 (ATP-dependent DNA helicase UvrD2); GCA_000715605_07936 (5'-3' exonuclease); rapA_1 (RNA polymerase-associated protein RapA)
Mixed, incl. DNA-directed DNA polymerase, and DNA polymerase complex: dinB1 (DNA polymerase IV 1); polC (DNA polymerase III PolC-type); dnaX (DNA polymerase III subunit gamma/tau); dnaE1 (DNA polymerase III subunit alpha); GCA_000715605_05308 (Hypothetical protein); GCA_000715605_05478 (Hypothetical protein); GCA_000715605_05480 (Hypothetical protein); GCA_000715605_05650 (Hypothetical protein); lexA (LexA repressor); recA (Protein RecA); ssb1 (Single-stranded DNA-binding protein 1)
DNA polymerase complex, and Exonuclease: polC (DNA polymerase III PolC-type); dnaX (DNA polymerase III subunit gamma/tau); dnaE1 (DNA polymerase III subunit alpha); GCA_000715605_05308 (Hypothetical protein); GCA_000715605_05650 (Hypothetical protein)
Primosome, and DNA strand elongation: dnaB (Replicative DNA helicase); GCA_000715605_02042 (Hypothetical protein); priA_1 (Putative primosomal protein N'); GCA_000715605_05196 (Hypothetical protein); GCA_000715605_09185 (Hypothetical protein)
Mixed, incl. SOS response, and DNA negative supercoiling activity: mfd (Transcription-repair-coupling factor); gyrA_1 (DNA gyrase subunit A); gyrBR (DNA gyrase subunit B, novobiocin-resistant); recF_2 (DNA replication and repair protein RecF); dnaN (DNA polymerase III subunit beta); dnaA (Chromosomal replication initiator protein DnaA); xseB (Exodeoxyribonuclease 7 small subunit); xseA (Exodeoxyribonuclease 7 large subunit); gyrA_2 (DNA gyrase subunit A); gyrA_3 (DNA gyrase subunit A); gyrB (DNA gyrase subunit B); uvrB (UvrABC system protein B); uvrA_1 (UvrABC system protein A); uvrC (UvrABC system protein C); ruvA (Holliday junction ATP-dependent DNA helicase RuvA); ruvB (Holliday junction ATP-dependent DNA helicase RuvB); recO (DNA repair protein RecO); recR (Recombination protein RecR); uvrA_2 (UvrABC system protein A)
Endodeoxyribonuclease complex, and DNA catabolic process: mfd (Transcription-repair-coupling factor); xseB (Exodeoxyribonuclease 7 small subunit); xseA (Exodeoxyribonuclease 7 large subunit); uvrB (UvrABC system protein B); uvrA_1 (UvrABC system protein A); uvrC (UvrABC system protein C); ruvA (Holliday junction ATP-dependent DNA helicase RuvA); ruvB (Holliday junction ATP-dependent DNA helicase RuvB); recO (DNA repair protein RecO); recR (Recombination protein RecR); uvrA_2 (UvrABC system protein A)
Endodeoxyribonuclease complex: uvrB (UvrABC system protein B); uvrA_1 (UvrABC system protein A); uvrC (UvrABC system protein C); ruvA (Holliday junction ATP-dependent DNA helicase RuvA); ruvB (Holliday junction ATP-dependent DNA helicase RuvB)
DNA negative supercoiling activity, and Regulation of DNA metabolic process: gyrA_1 (DNA gyrase subunit A); gyrBR (DNA gyrase subunit B, novobiocin-resistant); recF_2 (DNA replication and repair protein RecF); dnaN (DNA polymerase III subunit beta); dnaA (Chromosomal replication initiator protein DnaA)
Base excision repair: exoA (Exodeoxyribonuclease); fpg1 (Formamidopyrimidine-DNA glycosylase 1); ung (Uracil-DNA glycosylase); pdg (Ultraviolet N-glycosylase/AP lyase); alkA_1 (Putative bifunctional transcriptional activator/DNA repair enzyme AlkA); ogt_1 (Methylated-DNA--protein-cysteine methyltransferase); alkA_2 (Putative bifunctional transcriptional activator/DNA repair enzyme AlkA); ogt_2 (Methylated-DNA--protein-cysteine methyltransferase); fpg2_1 (Putative formamidopyrimidine-DNA glycosylase-like protein); nfo (Putative endonuclease 4); mug (G/U mismatch-specific DNA glycosylase); GCA_000715605_07983 (Hypothetical protein); nei1 (Endonuclease 8 1); xthA (Exodeoxyribonuclease III); fpg2_2 (Putative formamidopyrimidine-DNA glycosylase-like protein)
Base excision repair: exoA (Exodeoxyribonuclease); ung (Uracil-DNA glycosylase); pdg (Ultraviolet N-glycosylase/AP lyase); alkA_1 (Putative bifunctional transcriptional activator/DNA repair enzyme AlkA); ogt_1 (Methylated-DNA--protein-cysteine methyltransferase); alkA_2 (Putative bifunctional transcriptional activator/DNA repair enzyme AlkA); ogt_2 (Methylated-DNA--protein-cysteine methyltransferase); nfo (Putative endonuclease 4); mug (G/U mismatch-specific DNA glycosylase); xthA (Exodeoxyribonuclease III)
Exodeoxyribonuclease III activity, and Uracil DNA N-glycosylase activity: exoA (Exodeoxyribonuclease); ung (Uracil-DNA glycosylase); pdg (Ultraviolet N-glycosylase/AP lyase); nfo (Putative endonuclease 4); xthA (Exodeoxyribonuclease III)
Formamidopyrimidine-DNA glycosylase H2TH domain: fpg1 (Formamidopyrimidine-DNA glycosylase 1); fpg2_1 (Putative formamidopyrimidine-DNA glycosylase-like protein); GCA_000715605_07983 (Hypothetical protein); nei1 (Endonuclease 8 1); fpg2_2 (Putative formamidopyrimidine-DNA glycosylase-like protein)
DNA ligase activity, and Nucleotide diphosphatase activity: ligA_1 (DNA ligase A); ligD_1 (Multifunctional non-homologous end joining protein LigD); ku (Non-homologous end joining protein Ku); GCA_000715605_05467 (Hypothetical protein); ligD_2 (Multifunctional non-homologous end joining protein LigD); GCA_000715605_06930 (Hypothetical protein); GCA_000715605_06932 (Hypothetical protein); ligB (DNA ligase B); GCA_000715605_06943 (Hypothetical protein); ligD_3 (Multifunctional non-homologous end joining protein LigD); ligD_4 (Multifunctional non-homologous end joining protein LigD)
Non-homologous end-joining: ligD_1 (Multifunctional non-homologous end joining protein LigD); ku (Non-homologous end joining protein Ku); ligD_2 (Multifunctional non-homologous end joining protein LigD); ligD_3 (Multifunctional non-homologous end joining protein LigD); ligD_4 (Multifunctional non-homologous end joining protein LigD)
